A KEGG organism pathway
Organism: Luteibacter aegosomatissinici (Prokaryotes > Bacteria > other Gammaproteobacteria > Luteibacter)
Projected from a reference pathway through KEGG orthologs, so not all of it need apply to this organism.
Only part of this genome's gene assignments is listed here.

Reaction sequence 1
Step 1: Pyruvate + Thiamin diphosphate => 2-(alpha-Hydroxyethyl)thiamine diphosphate. Pyruvate + Thiamin diphosphate <=> 2-(alpha-Hydroxyethyl)thiamine diphosphate + CO2 (R00014, EC 1.2.4.1). Catalysed by pyruvate dehydrogenase E1 component: aceE (L2Y97_02245).
Step 2: 2-(alpha-Hydroxyethyl)thiamine diphosphate + Enzyme N6-(lipoyl)lysine <=> [Dihydrolipoyllysine-residue acetyltransferase] S-acetyldihydrolipoyllysine + Thiamin diphosphate (R03270, EC 1.2.4.1). Catalysed by pyruvate dehydrogenase E1 component: aceE.
Step 3: [Dihydrolipoyllysine-residue acetyltransferase] S-acetyldihydrolipoyllysine => Acetyl-CoA + Enzyme N6-(dihydrolipoyl)lysine. Acetyl-CoA + Enzyme N6-(dihydrolipoyl)lysine <=> CoA + [Dihydrolipoyllysine-residue acetyltransferase] S-acetyldihydrolipoyllysine (R02569, EC 2.3.1.12). Catalysed by pyruvate dehydrogenase E2 component (dihydrolipoyllysine-residue acetyltransferase): aceF (L2Y97_19190).
- Alternative to steps 1-3: Pyruvate => Acetyl-CoA. Pyruvate + CoA + NAD+ <=> Acetyl-CoA + CO2 + NADH + H+ (R00209, EC 1.2.1.104). Catalysed by pyruvate dehydrogenase E1 component: aceE; dihydrolipoyl dehydrogenase: lpdA (L2Y97_13370), lpdA (L2Y97_14310), lpdA (L2Y97_19185); pyruvate dehydrogenase E2 component (dihydrolipoyllysine-residue acetyltransferase): aceF.
Step 4: Enzyme N6-(dihydrolipoyl)lysine <=> Enzyme N6-(lipoyl)lysine. Enzyme N6-(dihydrolipoyl)lysine + NAD+ <=> Enzyme N6-(lipoyl)lysine + NADH + H+ (R07618, EC 1.8.1.4). Catalysed by dihydrolipoyl dehydrogenase: lpdA.

Reaction sequence 2
Step 1: Octanoyl-[acp] => [Lipoyl-carrier protein E2]-N6-octanoyl-L-lysine. Octanoyl-[acp] + Lipoyl-carrier protein E2 <=> [Lipoyl-carrier protein E2]-N6-octanoyl-L-lysine + Acyl-carrier protein (R12427, EC 2.3.1.181). Catalysed by lipoyl(octanoyl) transferase: lipB (L2Y97_19210).
Step 2: [Lipoyl-carrier protein E2]-N6-octanoyl-L-lysine => Enzyme N6-(dihydrolipoyl)lysine. [Lipoyl-carrier protein E2]-N6-octanoyl-L-lysine + [Fe-S] cluster scaffold protein carrying a [4Fe-4S]2+ cluster + 2 S-Adenosyl-L-methionine + 2 Reduced [2Fe-2S] ferredoxin + 8 H+ <=> Enzyme N6-(dihydrolipoyl)lysine + [Fe-S] cluster scaffold protein + 2 Hydrogen sulfide + 4 Fe2+ + 2 L-Methionine + 2 5'-Deoxyadenosine + 2 Oxidized [2Fe-2S] ferredoxin (R12423, EC 2.8.1.8). Catalysed by lipoyl synthase: lipA (L2Y97_19205).
Step 3: From the substrate of step 1: Octanoyl-[acp] => [Glycine cleavage system H]-N6-octanoyl-L-lysine. Octanoyl-[acp] + Glycine cleavage system H <=> [Glycine cleavage system H]-N6-octanoyl-L-lysine + Acyl-carrier protein (R12428, EC 2.3.1.181). Catalysed by lipoyl(octanoyl) transferase: lipB.
Step 4: [Glycine cleavage system H]-N6-octanoyl-L-lysine => Dihydrolipoylprotein. [Glycine cleavage system H]-N6-octanoyl-L-lysine + [Fe-S] cluster scaffold protein carrying a [4Fe-4S]2+ cluster + 2 S-Adenosyl-L-methionine + 2 Reduced [2Fe-2S] ferredoxin + 8 H+ <=> Dihydrolipoylprotein + [Fe-S] cluster scaffold protein + 2 Hydrogen sulfide + 4 Fe2+ + 2 L-Methionine + 2 5'-Deoxyadenosine + 2 Oxidized [2Fe-2S] ferredoxin (R12424, EC 2.8.1.8). Catalysed by lipoyl synthase: lipA.

Reaction sequence 3
Step 1: Glycine + Lipoylprotein <=> [Protein]-S8-aminomethyldihydrolipoyllysine + CO2 (R03425, EC 1.4.4.2). Catalysed by glycine cleavage system P protein (glycine dehydrogenase): gcvP (L2Y97_08150).
Step 2: [Protein]-S8-aminomethyldihydrolipoyllysine + Tetrahydrofolate <=> Dihydrolipoylprotein + 5,10-Methylenetetrahydrofolate + Ammonia (R04125, EC 2.1.2.10). Catalysed by glycine cleavage system T protein (aminomethyltransferase): gcvT (L2Y97_04450).
Step 3: Dihydrolipoylprotein <=> Lipoylprotein. Dihydrolipoylprotein + NAD+ <=> Lipoylprotein + NADH + H+ (R03815, EC 1.8.1.4). Catalysed by dihydrolipoyl dehydrogenase: lpdA.
Step 4: From the substrate of step 2: Glycine + Tetrahydrofolate => Ammonia + 5,10-Methylenetetrahydrofolate. Glycine + Tetrahydrofolate + NAD+ <=> 5,10-Methylenetetrahydrofolate + Ammonia + CO2 + NADH + H+ (R01221, EC 1.4.1.27). Catalysed by glycine cleavage system P protein (glycine dehydrogenase): gcvP; dihydrolipoyl dehydrogenase: lpdA; glycine cleavage system T protein (aminomethyltransferase): gcvT; glycine cleavage system H protein: gcvH (L2Y97_04460).

Further reactions
- Links Enzyme N6-(dihydrolipoyl)lysine + 2-Methylpropanoyl-CoA and [Dihydrolipoyllysine-residue (2-methylpropanoyl)transferase] S-(2-methylpropanoyl)dihydrolipoyllysine. 2-Methylpropanoyl-CoA + Enzyme N6-(dihydrolipoyl)lysine <=> CoA + [Dihydrolipoyllysine-residue (2-methylpropanoyl)transferase] S-(2-methylpropanoyl)dihydrolipoyllysine (R02662, EC 2.3.1.168). Catalysed by 2-oxoisovalerate dehydrogenase E2 component (dihydrolipoyl transacylase): L2Y97_04110.
- Links Enzyme N6-(dihydrolipoyl)lysine + (S)-2-Methylbutanoyl-CoA and [Dihydrolipoyllysine-residue (2-methylpropanoyl)transferase] S-(2-methylbutanoyl)dihydrolipoyllysine. (S)-2-Methylbutanoyl-CoA + Enzyme N6-(dihydrolipoyl)lysine <=> CoA + [Dihydrolipoyllysine-residue (2-methylpropanoyl)transferase] S-(2-methylbutanoyl)dihydrolipoyllysine (R03174, EC 2.3.1.168). Catalysed by 2-oxoisovalerate dehydrogenase E2 component (dihydrolipoyl transacylase): L2Y97_04110.
- Links Enzyme N6-(dihydrolipoyl)lysine + 3-Methylbutanoyl-CoA and [Dihydrolipoyllysine-residue (2-methylpropanoyl)transferase] S-(3-methylbutanoyl)dihydrolipoyllysine. 3-Methylbutanoyl-CoA + Enzyme N6-(dihydrolipoyl)lysine <=> CoA + [Dihydrolipoyllysine-residue (2-methylpropanoyl)transferase] S-(3-methylbutanoyl)dihydrolipoyllysine (R04097, EC 2.3.1.168). Catalysed by 2-oxoisovalerate dehydrogenase E2 component (dihydrolipoyl transacylase): L2Y97_04110.
- Links Thiamin diphosphate + 3-Methyl-2-oxobutanoic acid and 2-Methyl-1-hydroxypropyl-ThPP. 3-Methyl-2-oxobutanoic acid + Thiamin diphosphate <=> 2-Methyl-1-hydroxypropyl-ThPP + CO2 (R07599, EC 1.2.4.4). Catalysed by 2-oxoisovalerate dehydrogenase E1 component subunit alpha: pdhA (L2Y97_04120); 2-oxoisovalerate dehydrogenase E1 component subunit beta: L2Y97_04115; 2-oxoisovalerate dehydrogenase E1 component: L2Y97_16010.
- Links 2-Methyl-1-hydroxypropyl-ThPP + Enzyme N6-(lipoyl)lysine and Thiamin diphosphate + [Dihydrolipoyllysine-residue (2-methylpropanoyl)transferase] S-(2-methylpropanoyl)dihydrolipoyllysine. 2-Methyl-1-hydroxypropyl-ThPP + Enzyme N6-(lipoyl)lysine <=> [Dihydrolipoyllysine-residue (2-methylpropanoyl)transferase] S-(2-methylpropanoyl)dihydrolipoyllysine + Thiamin diphosphate (R07600, EC 1.2.4.4). Catalysed by 2-oxoisovalerate dehydrogenase E1 component subunit alpha: pdhA; 2-oxoisovalerate dehydrogenase E1 component subunit beta: L2Y97_04115; 2-oxoisovalerate dehydrogenase E1 component: L2Y97_16010.
- Links Thiamin diphosphate + 4-Methyl-2-oxopentanoate and 3-Methyl-1-hydroxybutyl-ThPP. 4-Methyl-2-oxopentanoate + Thiamin diphosphate <=> 3-Methyl-1-hydroxybutyl-ThPP + CO2 (R07601, EC 1.2.4.4). Catalysed by 2-oxoisovalerate dehydrogenase E1 component subunit alpha: pdhA; 2-oxoisovalerate dehydrogenase E1 component subunit beta: L2Y97_04115; 2-oxoisovalerate dehydrogenase E1 component: L2Y97_16010.
- Links 3-Methyl-1-hydroxybutyl-ThPP + Enzyme N6-(lipoyl)lysine and Thiamin diphosphate + [Dihydrolipoyllysine-residue (2-methylpropanoyl)transferase] S-(3-methylbutanoyl)dihydrolipoyllysine. 3-Methyl-1-hydroxybutyl-ThPP + Enzyme N6-(lipoyl)lysine <=> [Dihydrolipoyllysine-residue (2-methylpropanoyl)transferase] S-(3-methylbutanoyl)dihydrolipoyllysine + Thiamin diphosphate (R07602, EC 1.2.4.4). Catalysed by 2-oxoisovalerate dehydrogenase E1 component subunit alpha: pdhA; 2-oxoisovalerate dehydrogenase E1 component subunit beta: L2Y97_04115; 2-oxoisovalerate dehydrogenase E1 component: L2Y97_16010.
- Links Thiamin diphosphate + (S)-3-Methyl-2-oxopentanoic acid and 2-Methyl-1-hydroxybutyl-ThPP. (S)-3-Methyl-2-oxopentanoic acid + Thiamin diphosphate <=> 2-Methyl-1-hydroxybutyl-ThPP + CO2 (R07603, EC 1.2.4.4). Catalysed by 2-oxoisovalerate dehydrogenase E1 component subunit alpha: pdhA; 2-oxoisovalerate dehydrogenase E1 component subunit beta: L2Y97_04115; 2-oxoisovalerate dehydrogenase E1 component: L2Y97_16010.
- Links 2-Methyl-1-hydroxybutyl-ThPP + Enzyme N6-(lipoyl)lysine and Thiamin diphosphate + [Dihydrolipoyllysine-residue (2-methylpropanoyl)transferase] S-(2-methylbutanoyl)dihydrolipoyllysine. 2-Methyl-1-hydroxybutyl-ThPP + Enzyme N6-(lipoyl)lysine <=> [Dihydrolipoyllysine-residue (2-methylpropanoyl)transferase] S-(2-methylbutanoyl)dihydrolipoyllysine + Thiamin diphosphate (R07604, EC 1.2.4.4). Catalysed by 2-oxoisovalerate dehydrogenase E1 component subunit alpha: pdhA; 2-oxoisovalerate dehydrogenase E1 component subunit beta: L2Y97_04115; 2-oxoisovalerate dehydrogenase E1 component: L2Y97_16010.
- [Dihydrolipoyllysine-residue succinyltransferase] S-glutaryldihydrolipoyllysine => Enzyme N6-(dihydrolipoyl)lysine + Glutaryl-CoA. Glutaryl-CoA + Enzyme N6-(dihydrolipoyl)lysine <=> CoA + [Dihydrolipoyllysine-residue succinyltransferase] S-glutaryldihydrolipoyllysine (R02571, EC 2.3.1.61). Catalysed by 2-oxoglutarate dehydrogenase E2 component (dihydrolipoamide succinyltransferase): odhB (L2Y97_14305).
- [Dihydrolipoyllysine-residue succinyltransferase] S-succinyldihydrolipoyllysine => Succinyl-CoA + Enzyme N6-(dihydrolipoyl)lysine. Succinyl-CoA + Enzyme N6-(dihydrolipoyl)lysine <=> CoA + [Dihydrolipoyllysine-residue succinyltransferase] S-succinyldihydrolipoyllysine (R02570, EC 2.3.1.61). Catalysed by 2-oxoglutarate dehydrogenase E2 component (dihydrolipoamide succinyltransferase): odhB.

This pathway is Lipoic acid metabolism - Luteibacter aegosomatissinici.
KEGG pathway laeo00785
Class: Metabolism > Metabolism of cofactors and vitamins

Modules complete in this genome
- Glycine cleavage system (M00621)
- Pyruvate oxidation, pyruvate => acetyl-CoA (M00307)
- Lipoic acid biosynthesis, plants and bacteria, octanoyl-ACP => dihydrolipoyl-E2/H (M00881)
